Starch and sucrose metabolism in Caldicellulosiruptor hydrothermalis (strain DSM 18901 / VKM B-2411 / 108)
Subsystem of Path2Models BMID000000140474, a genome-scale metabolic model of Caldicellulosiruptor hydrothermalis (strain DSM 18901 / VKM B-2411 / 108). It holds 24 reactions and 34 genes.
The model assigns no subsystems; reactions are grouped by the KEGG pathway of their KEGG reaction, so a group may be only a fragment of its pathway. Arrows are two-way because the pipeline did not curate directions.

reaction | equation | compartment | EC | gene rule | PMID
MNXR35757_i: alpha-D-Glucose 6-phosphate ketol-isomerase | beta-D-fructofuranose 6-phosphate(2-) ⇌ alpha-D-glucose 6-phosphate(2-) | intracellular | 5.3.1.9 | Calhy_2037 | -
MNXR14890_i: ATP:alpha-D-glucose 6-phosphotransferase | H(+) + alpha-D-glucose 6-phosphate(2-) + ADP ⇌ ATP + alpha-D-glucose | intracellular | 2.7.1.1, 2.7.1.2 | Calhy_2100 | -
MNXR11052_i: sucrose alpha-glucohydrolase | sucrose + H2O ⇌ beta-D-fructofuranose + alpha-D-glucose | intracellular | 3.2.1.20, 3.2.1.21, 3.2.1.22, 3.2.1.26, 3.2.1.48 | Calhy_2186 | -
MNXR59493_i: D-Glucoside glucohydrolase | H2O + D-glucoside ⇌ a primary alcohol + alpha-D-glucose | intracellular | 3.2.1.21 | Calhy_0170 or Calhy_2210 | -
MNXR59258_i: beta-D-glucuronoside glucuronosohydrolase | acceptor beta-D-glucuronoside + H2O ⇌ D-glucopyranuronate + a primary alcohol | intracellular | 3.2.1.31 | Calhy_0099 | -
MNXR14893_i: 1,4-alpha-D-Glucan glucohydrolase | starch + H2O ⇌ starch + alpha-D-glucose | intracellular | 3.2.1.10, 3.2.1.3 | Calhy_2461 | -
MNXR59322_i: 1,4-alpha-D-Glucan:1,4-alpha-D-glucan 6-alpha-D-(1,4-alpha-D-glucano)-transferase | linear maltodextrin ⇌ starch | intracellular | 2.4.1.18 | Calhy_2094 | -
MNXR59323_i: 1,4-alpha-D-Glucan:orthophosphate alpha-D-glucosyltransferase | linear maltodextrin + alpha-D-glucose 1-phosphate(2-) ⇌ starch + phosphate | intracellular | 2.4.1.1 | Calhy_0268 or Calhy_2098 | -
MNXR58100_i: Isomaltose 6-alpha-D-glucanohydrolase | H2O + isomaltose ⇌ D-glucopyranose + alpha-D-glucose | intracellular | 3.2.1.10, 3.2.1.21 | Calhy_2461 | -
MNXR14892_i: alpha-D-Glucose 6-phosphate phosphohydrolase | H2O + alpha-D-glucose 6-phosphate(2-) ⇌ phosphate + alpha-D-glucose | intracellular | 3.1.3.9 | Calhy_2100 | -
MNXR14845_i: Maltose:phosphate 1-beta-D-glucosyltransferase | maltose + phosphate ⇌ D-glucopyranose + beta-D-glucose 1-phosphate(2-) | intracellular | 2.4.1.8 | Calhy_0070 | -
MNXR6562_i: beta-D-Glucose 1-phosphate 1,6-phosphomutase | beta-D-glucose 1-phosphate(2-) ⇌ beta-D-glucose 6-phosphate(2-) | intracellular | 5.4.2.6 | Calhy_0072 or Calhy_2341 or MetaCyc_GHA8_74_MONOMER or MetaCyc_GHA8_2403_MONOMER | -
MNXR35952_i: ATP:D-fructose 6-phosphotransferase | H(+) + ADP + beta-D-fructofuranose 6-phosphate(2-) ⇌ beta-D-fructofuranose + ATP | intracellular | 2.7.1.1, 2.7.1.4 | Calhy_0637 or Calhy_0682 or MetaCyc_GHA8_699_MONOMER | -
MNXR57585_i: Sucrose 6-phosphate fructohydrolase | H2O + Sucrose 6-phosphate ⇌ beta-D-fructofuranose + alpha-D-glucose 6-phosphate(2-) | intracellular | 3.2.1.26, 3.2.1.- | Calhy_2186 | -
MNXR34277_i: alpha-D-Glucose 1-phosphate 1,6-phosphomutase | alpha-D-glucose 6-phosphate(2-) ⇌ alpha-D-glucose 1-phosphate(2-) | intracellular | 5.4.2.10, 5.4.2.2, 5.4.2.5, 5.4.2.6, 5.4.2.8 | MetaCyc_GHA8_86_MONOMER or MetaCyc_GHA8_733_MONOMER or MetaCyc_GHA8_1020_MONOMER | -
MNXR37123_i: UTP:alpha-D-glucose-1-phosphate uridylyltransferase | H(+) + diphosphate(3-) + UDP-D-glucose(2-) ⇌ H(+) + UTP (3-) + alpha-D-glucose 1-phosphate(2-) | intracellular | 2.7.7.9 | Calhy_1583 or MetaCyc_GHA8_1627_MONOMER | -
MNXR33817_i: CTP:alpha-D-glucose-1-phosphate cytidylyltransferase | H(+) + diphosphate(3-) + CDP-D-glucose(2-) ⇌ H(+) + CTP(3-) + alpha-D-glucose 1-phosphate(2-) | intracellular | 2.7.7.33 | Calhy_1090 or MetaCyc_GHA8_1123_MONOMER | -
MNXR33815_i: ATP:alpha-D-glucose-1-phosphate adenylyltransferase | H(+) + ATP + alpha-D-glucose 1-phosphate(2-) ⇌ diphosphate(3-) + ADP-D-glucose | intracellular | 2.7.7.27 | Calhy_2095 or Calhy_2096 or MetaCyc_GHA8_2148_MONOMER or MetaCyc_GHA8_2149_MONOMER | -
MNXR59368_i: ADP-glucose:1,4-alpha-D-glucan 4-alpha-D-glucosyltransferase | linear maltodextrin + ADP ⇌ ADP-D-glucose + linear maltodextrin | intracellular | 2.4.1.21 | Calhy_2097 | -
MNXR35715_i: Pectin pectylhydrolase | H2O + a pectin ⇌ methanol + Pectate | intracellular | 3.1.1.11 | Calhy_0125 | -
MNXR24865_i: UDP-glucose:NAD+ 6-oxidoreductase | H2O + UDP-D-glucose(2-) + 2 NAD(+) ⇌ 3 H(+) + 2 NADH(2-) + UDP-alpha-D-glucuronate(3-) | intracellular | 1.1.1.22 | MetaCyc_GHA8_953_MONOMER or MetaCyc_GHA8_1531_MONOMER | -
MNXR35780_i: 1,4-beta-D-Glucan glucohydrolase | H2O + Cellulose ⇌ beta-D-glucose + Cellulose | intracellular | 3.2.1.21 | Calhy_0170 or Calhy_2210 | -
MNXR14507_i: cellobiose glucohydrolase | H2O + cellobiose ⇌ 2 beta-D-glucose | intracellular | 3.2.1.21 | Calhy_0170 or Calhy_2210 | -
MNXR35779_i: 1,4-(1,3;1,4)-beta-D-Glucan 4-glucanohydrolase | H2O + Cellulose ⇌ cellobiose + Cellulose | intracellular | 3.2.1.4, 3.2.1.91 | Calhy_2064 | -

Genes: Calhy_2037, Calhy_2100, Calhy_0099, Calhy_1583, MetaCyc_GHA8_1627_MONOMER, Calhy_0125, Calhy_0637, Calhy_0682, MetaCyc_GHA8_699_MONOMER, Calhy_0170, Calhy_2210, Calhy_2186, Calhy_2064, Calhy_1090, MetaCyc_GHA8_1123_MONOMER, Calhy_2095, Calhy_2096, MetaCyc_GHA8_2148_MONOMER, MetaCyc_GHA8_2149_MONOMER, Calhy_2094, Calhy_0072, Calhy_2341, MetaCyc_GHA8_74_MONOMER, MetaCyc_GHA8_2403_MONOMER, Calhy_0070, Calhy_0268, Calhy_2098, Calhy_2097, Calhy_2461, MetaCyc_GHA8_86_MONOMER, MetaCyc_GHA8_733_MONOMER, MetaCyc_GHA8_1020_MONOMER, MetaCyc_GHA8_953_MONOMER, MetaCyc_GHA8_1531_MONOMER